Organism: Oceanipulchritudo coccoides. Proteins placed by automatic annotation (unreviewed entries).

Sub-pathway: sulfite from sulfate
Step 2 of 3: adenylyl-sulfate kinase (EC 2.7.1.25). Genes: cysC (G0Q06_07540, A0A6B2M1N6)
  adenosine 5'-phosphosulfate + ATP = 3'-phosphoadenylyl sulfate + ADP + H(+) [RHEA:24152]
Step 3 of 3: phosphoadenylyl-sulfate reductase (thioredoxin) (EC 1.8.4.8). Genes: cysH (G0Q06_08635, A0A6B2M338)
  [thioredoxin]-disulfide + sulfite + adenosine 3',5'-bisphosphate + 2 H(+) = [thioredoxin]-dithiol + 3'-phosphoadenylyl sulfate [RHEA:11724]

Sub-pathway: hydrogen sulfide from sulfite (NADPH route)
Step 1 of 1: assimilatory sulfite reductase (NADPH) (EC 1.8.1.2). Genes: cysI (G0Q06_13780, A0A6B2M7D3)
  hydrogen sulfide + 3 NADP(+) + 3 H2O = sulfite + 3 NADPH + 4 H(+) [RHEA:13801]

Pathway: hydrogen sulfide biosynthesis (sulfur metabolism) in Oceanipulchritudo coccoides.
